Protoheme biosynthesis in Suricata suricatta

Class: Porphyrin-containing compound metabolism. Proteins placed by automatic annotation (unreviewed entries).

Sub-pathway: protoheme from protoporphyrin-IX
Step 1 of 1: protoporphyrin ferrochelatase (EC 4.98.1.1). Genes: FECH (A0A673VHB0)
  heme b + 2 H(+) = protoporphyrin IX + Fe(2+) [RHEA:22584]
